Pathway: Riboflavin metabolism - Blautia hansenii
KEGG pathway bhan00740
Organism: Blautia hansenii (Prokaryotes > Bacteria > Clostridia > Blautia)
Projected from a reference pathway through KEGG orthologs, so not all of it need apply to this organism.
Class: Metabolism > Metabolism of cofactors and vitamins

Riboflavin biosynthesis, plants and bacteria, GTP => riboflavin/FMN/FAD (module M00125, partly present)
Step 1: GTP => 2,5-Diamino-6-(5-phospho-D-ribosylamino)pyrimidin-4(3H)-one. GTP + 4 H2O <=> Formate + 2,5-Diamino-6-(5-phospho-D-ribosylamino)pyrimidin-4(3H)-one + 2 Orthophosphate (R00425, EC 3.5.4.25). Catalysed by 3,4-dihydroxy 2-butanone 4-phosphate synthase / GTP cyclohydrolase II: CGC63_10050.
Step 2: 2,5-Diamino-6-(5-phospho-D-ribosylamino)pyrimidin-4(3H)-one => 5-Amino-6-(5'-phosphoribosylamino)uracil. Reaction R03459. No gene is listed for this step.
Step 3: 5-Amino-6-(5'-phosphoribosylamino)uracil => 5-Amino-6-(5'-phospho-D-ribitylamino)uracil. Reaction R03458. No gene is listed for this step.
Step 4: 5-Amino-6-(5'-phospho-D-ribitylamino)uracil => 5-Amino-6-(1-D-ribitylamino)uracil. Reaction R07280. No gene is listed for this step.
Step 5: New starting compound: D-Ribulose 5-phosphate => L-3,4-Dihydroxybutan-2-one 4-phosphate. D-Ribulose 5-phosphate <=> L-3,4-Dihydroxybutan-2-one 4-phosphate + Formate (R07281, EC 4.1.99.12). Catalysed by 3,4-dihydroxy 2-butanone 4-phosphate synthase / GTP cyclohydrolase II: CGC63_10050.
Step 6: 5-Amino-6-(1-D-ribitylamino)uracil + L-3,4-Dihydroxybutan-2-one 4-phosphate => 6,7-Dimethyl-8-(D-ribityl)lumazine. 5-Amino-6-(1-D-ribitylamino)uracil + L-3,4-Dihydroxybutan-2-one 4-phosphate <=> 6,7-Dimethyl-8-(D-ribityl)lumazine + 2 H2O + Orthophosphate (R04457, EC 2.5.1.78). Catalysed by 6,7-dimethyl-8-ribityllumazine synthase: CGC63_10045.
Step 7: 6,7-Dimethyl-8-(D-ribityl)lumazine => Riboflavin. 2 6,7-Dimethyl-8-(D-ribityl)lumazine <=> Riboflavin + 5-Amino-6-(1-D-ribitylamino)uracil (R00066, EC 2.5.1.9). Catalysed by riboflavin synthase: CGC63_10055.
Step 8: Riboflavin => FMN. ATP + Riboflavin <=> ADP + FMN (R00549, EC 2.7.1.26). Catalysed by riboflavin kinase / FMN adenylyltransferase: ribF (CGC63_05735).
Step 9: FMN => FAD. ATP + FMN <=> Diphosphate + FAD (R00161, EC 2.7.7.2). Catalysed by riboflavin kinase / FMN adenylyltransferase: ribF.

Further reactions
- FMN => Reduced FMN. Reduced FMN + NADP+ <=> FMN + NADPH + H+ (R05706, EC 1.5.1.38). Catalysed by FMN reductase (NADPH): CGC63_12170.
- Dimethylallyl diphosphate => Dimethylallyl phosphate. Dimethylallyl diphosphate + H2O <=> Dimethylallyl phosphate + Orthophosphate (R12896, EC 3.6.1.-). Catalysed by ADP-ribose diphosphatase: CGC63_00715, CGC63_02160.
